Organism: Streptomyces caeruleatus. Proteins placed by automatic annotation (unreviewed entries).

Other members. Genes: pafA (AQJ67_31355, A0A101TS10), prcB (AQJ67_31375, A0A101TS15), pup (AQJ67_31380, A0A101TS74), prcB (AQJ67_20625, A0A101U249), prcA (AQJ67_31370, A0A117RLH7)

Pathway: proteasomal Pup-dependent pathway (protein degradation) in Streptomyces caeruleatus.
